One subsystem of EMBL GEMs Magnetospirillum magneticum AMB 1, a genome-scale metabolic model of Magnetospirillum magneticum AMB 1: 3 reactions and 4 genes.
The model file names no subsystems; reactions are grouped by the subsystem or pathway that their identifiers have in BiGG, VMH, KEGG or MetaCyc, so a group may be only a fragment of its pathway.

1. Inositol 2-dehydrogenase, EC 1.1.1.18
   Myo-Inositol + Nicotinamide adenine dinucleotide -> H+ + Nicotinamide adenine dinucleotide - reduced + 2-Inosose  (cytosol)
   Genes: WP_011382573.1 or WP_011382578.1

2. Pyruvate synthase
   Coenzyme A + Pyruvate + Ferredoxin (oxidized form 4:2) -> Acetyl-CoA + CO2 + H+ + Ferredoxin (reduced form 4:2)  (cytosol)
   Genes: WP_050750685.1

3. Pyruvate,phosphate dikinase., EC 2.7.9.1
   ATP + Phosphate + Pyruvate -> AMP + H+ + Phosphoenolpyruvate + Diphosphate  (cytosol)
   Genes: WP_011385029.1

Genes: WP_011382573.1, WP_011382578.1, WP_050750685.1, WP_011385029.1

Subsystem: Central Metabolism